Organism: Rattus norvegicus (translated from human by orthology)
Modification: phosphorylation

Substrates and sites (the sources may list a subunit or partner of the modifying enzyme):
1. Bad: Ser113 [HPRD, PhosphoSite, phosphoELM]; Ser137 [HPRD, PhosphoSite, phosphoELM]
2. C0JPT7: Ser2144 [HPRD, PhosphoSite, phosphoELM]
3. Creb1: Ser133 [HPRD, KEA, PhosphoSite, phosphoELM; PMID 11018520, 11160957, 11175347, 11698596, 11909979, 11969286, 12235136, 12356771, 15733869, 7958915, 8688081, 8887554, 9528766, 9687510, 9829964]
4. Esr1: Ser123 [HPRD, PhosphoSite, phosphoELM]
5. Fos: Ser362 [HPRD, PhosphoSite, SIGNOR, phosphoELM; PMID 22187936, 8248197]; Ser374 [SIGNOR; PMID 16055710]
6. Gmfb: Thr27 [HPRD, PhosphoSite, phosphoELM]
7. Gsk3b: Ser9 [HPRD, PhosphoSite, phosphoELM]
8. NP+001102772: Ser99 [HPRD, PhosphoSite, phosphoELM]
9. NP+001127971: Ser719 [HPRD, PhosphoSite, phosphoELM]; Ser722 [HPRD, PhosphoSite, phosphoELM]
10. Q6LED0: Ser29 [PhosphoSite]
11. Rela: Ser276 [HPRD, PhosphoSite, REACH, SIGNOR, dbPTM, phosphoELM; PMID 17183360, 28194826, 29686669, 32053878, 12628924]
12. Rps6: Ser235 [HPRD, PhosphoSite, phosphoELM]; Ser236 [HPRD, PhosphoSite, phosphoELM]
13. [this protein]: Thr687 [HPRD, KEA, PhosphoSite, phosphoELM; PMID 17192257, 18691976, 18767875, 19664994]
14. Slc9a1: Ser707 [HPRD, PhosphoSite, phosphoELM]
15. Stk11: Ser431 [HPRD, PhosphoSite, phosphoELM]

Enzyme: Rps6ka4